Target: Kcnb2
Organism: Rattus norvegicus (translated from human by orthology)
Identifier: Q63099
Protein name: Potassium voltage-gated channel subfamily B member 2

Regulation collected from pathway and interaction resources:
Phosphorylation at Ser481 by Prkca [PhosphoSite]
Phosphorylation at Ser488 by Prkca [PhosphoSite]